Organism: Natrialba swarupiae. Proteins placed by automatic annotation (unreviewed entries).

Sub-pathway: L-valine from pyruvate
Step 1 of 4: acetolactate synthase (EC 2.2.1.6). Genes: ilvB (FYC77_19145, A0A5D5AF25)
  2 pyruvate + H(+) = (2S)-2-acetolactate + CO2 [RHEA:25249]
Step 2 of 4: ketol-acid reductoisomerase (NADP(+)) (EC 1.1.1.86); ketol-acid reductoisomerase [NAD(P)(+)] (EC 1.1.1.383); ketol-acid reductoisomerase (NAD(+)) (EC 1.1.1.382). Genes: ilvC (FYC77_19155, A0A5D5AMR8)
  (2R)-2,3-dihydroxy-3-methylbutanoate + NADP(+) = (2S)-2-acetolactate + NADPH + H(+) [RHEA:22068]
  (2R,3R)-2,3-dihydroxy-3-methylpentanoate + NADP(+) = (S)-2-ethyl-2-hydroxy-3-oxobutanoate + NADPH + H(+) [RHEA:13493]
  (2R)-2,3-dihydroxy-3-methylbutanoate + NAD(+) = (2S)-2-acetolactate + NADH + H(+) [RHEA:30627]
Step 3 of 4: dihydroxy-acid dehydratase (EC 4.2.1.9). Genes: ilvD (FYC77_11265, A0A5D5ALS6), ilvD (FYC77_18955, A0A5D5ALS8)
  (2R,3R)-2,3-dihydroxy-3-methylpentanoate = (S)-3-methyl-2-oxopentanoate + H2O [RHEA:27694]
  (2R)-2,3-dihydroxy-3-methylbutanoate = 3-methyl-2-oxobutanoate + H2O [RHEA:24809]
Step 4 of 4: branched-chain-amino-acid transaminase (EC 2.6.1.42). Genes: ilvE (FYC77_15395, A0A5D5AJ75)
  L-isoleucine + 2-oxoglutarate = (S)-3-methyl-2-oxopentanoate + L-glutamate [RHEA:24801]
  L-valine + 2-oxoglutarate = 3-methyl-2-oxobutanoate + L-glutamate [RHEA:24813]
  L-leucine + 2-oxoglutarate = 4-methyl-2-oxopentanoate + L-glutamate [RHEA:18321]

Not placed at a step:
Other members. Genes: ilvN (FYC77_19150, A0A5D5ALQ7)

Pathway: L-valine biosynthesis (amino-acid biosynthesis) in Natrialba swarupiae.
